Organism: Rhodoblastus acidophilus. Proteins placed by automatic annotation (unreviewed entries).

Sub-pathway: glutaryl-CoA from L-lysine
Step 6 of 6: dihydrolipoyllysine-residue succinyltransferase (EC 2.3.1.61). Genes: SAMN06265338_105194 (A0A212RMC5)
  N(6)-[(R)-dihydrolipoyl]-L-lysyl-[protein] + succinyl-CoA = N(6)-[(R)-S(8)-succinyldihydrolipoyl]-L-lysyl-[protein] + CoA [RHEA:15213]

Pathway: L-lysine degradation via saccharopine pathway (amino-acid degradation) in Rhodoblastus acidophilus.
